Organism: Pacificibacter maritimus. Proteins placed by automatic annotation (unreviewed entries).

Sub-pathway: L-homoserine from L-aspartate
Step 1 of 3: aspartate kinase (EC 2.7.2.4). Genes: EDD53_1439 (A0A3N4UF01)
  L-aspartate + ATP = 4-phospho-L-aspartate + ADP [RHEA:23776]
Step 2 of 3: aspartate-semialdehyde dehydrogenase (EC 1.2.1.11). Genes: asd (EDD53_2727, A0A3N4UMN8)
  L-aspartate 4-semialdehyde + phosphate + NADP(+) = 4-phospho-L-aspartate + NADPH + H(+) [RHEA:24284]

Sub-pathway: O-acetyl-L-homoserine from L-homoserine
Step 1 of 1: homoserine O-acetyltransferase (EC 2.3.1.31). Genes: metAA (EDD53_0493, A0A3N4URS6)
  L-homoserine + acetyl-CoA = O-acetyl-L-homoserine + CoA [RHEA:13701]

Not placed at a step:
Other members. Genes: EDD53_1151 (A0A3N4VGD1)

Pathway: L-methionine biosynthesis via de novo pathway (amino-acid biosynthesis) in Pacificibacter maritimus.
